Pathway: Viral life cycle - HIV-1 - Streptomyces alfalfae
KEGG pathway ssia03250
Organism: Streptomyces alfalfae (Prokaryotes > Bacteria > Actinomycetota > Streptomyces)
Genes are placed on KEGG's reference pathway by orthology. The organism may not use every step.
Class: Genetic Information Processing > Information processing in viruses

[Genes]
- A7J05_17840: cyclophilin [K03767; EC 5.2.1.8]
